1,4-dihydroxy-2-naphthoate biosynthesis in Afifella marina DSM 2698

Class: Quinol/quinone metabolism. Proteins placed by automatic annotation (unreviewed entries).

Sub-pathway: 1,4-dihydroxy-2-naphthoate from chorismate
Step 2 of 7: 2-succinyl-5-enolpyruvyl-6-hydroxy-3-cyclohexene-1-carboxylic-acid synthase (EC 2.2.1.9). Genes: menD (SAMN03080610_00792, A0A1G5MK46)
  isochorismate + 2-oxoglutarate + H(+) = 5-enolpyruvoyl-6-hydroxy-2-succinyl-cyclohex-3-ene-1-carboxylate + CO2 [RHEA:25593]
Step 4 of 7: o-succinylbenzoate synthase (EC 4.2.1.113). Genes: menC (SAMN03080610_00794, A0A1G5MK68)
  (1R,6R)-6-hydroxy-2-succinyl-cyclohexa-2,4-diene-1-carboxylate = 2-succinylbenzoate + H2O [RHEA:10196]
Step 6 of 7: 1,4-dihydroxy-2-naphthoyl-CoA synthase (EC 4.1.3.36). Genes: menB (SAMN03080610_00793, A0A1G5MLF0)
  2-succinylbenzoyl-CoA + H(+) = 1,4-dihydroxy-2-naphthoyl-CoA + H2O [RHEA:26562]
